Gluconeogenesis in Blastomyces silverae

Class: Carbohydrate biosynthesis. Proteins placed by automatic annotation (unreviewed entries).

Member: triose-phosphate isomerase (EC 5.3.1.1). Genes: EMPG_10416 (A0A0H1B583)
  D-glyceraldehyde 3-phosphate = dihydroxyacetone phosphate [RHEA:18585]
Other members. Genes: EMPG_12723 (A0A0H1BSU0)
